EMBL GEMs Methylibium petroleiphilum PM1: Transport
Organism: Methylibium petroleiphilum PM1
50 reactions and 46 genes.
The model file names no subsystems; reactions are grouped by the subsystem or pathway that their identifiers have in BiGG, VMH, KEGG or MetaCyc, so a group may be only a fragment of its pathway.

reaction | equation | compartment | EC | gene rule | PMID
4-hydroxy-L-threonine transport | 4-Hydroxy-L-threonine [extracellular space] <=> 4-Hydroxy-L-threonine [periplasm] | several | - | WP_085984412.1 | -
6 Phospho D gluconate transport inout via proton symport | H+ [extracellular space] + 6-Phospho-D-gluconate [extracellular space] <=> 6-Phospho-D-gluconate [cytosol] + H+ [cytosol] | several | - | - | -
L-aspartate transport via ABC system | ATP [cytosol] + H2O [cytosol] + L-Aspartate [extracellular space] => ADP [cytosol] + L-Aspartate [cytosol] + H+ [cytosol] + Phosphate [cytosol] | several | 3.6.3.21 | WP_011828043.1 and WP_011828044.1 and WP_011828046.1 and WP_036231918.1 | -
Butanesulfonate transport via ABC system | ATP [cytosol] + H2O [cytosol] + Butanesulfonate [extracellular space] => ADP [cytosol] + H+ [cytosol] + Phosphate [cytosol] + Butanesulfonate [cytosol] | several | - | - | -
Calcium transport inout via proton antiporter | Calcium [cytosol] + H+ [extracellular space] <=> H+ [cytosol] + Calcium [extracellular space] | several | - | WP_011828597.1 | -
Cadminum transport out via antiport | Cadmium [cytosol] + H+ [extracellular space] + Potassium [extracellular space] => H+ [cytosol] + Potassium [cytosol] + Cadmium [extracellular space] | several | - | WP_011828092.1 | -
Citrate transport in via Ni complex | Citrate [extracellular space] + H+ [extracellular space] + Nickel [extracellular space] => Citrate [cytosol] + H+ [cytosol] + Nickel [cytosol] | several | - | - | -
Cobalt (Co+2) transport via diffusion (extracellular to cytoplasm) | Co2+ [cytosol] <=> Co2+ [extracellular space] | several | - | WP_011830092.1 | -
Chromate transport out via proton antiport | H+ [extracellular space] + Chromate [cytosol] => H+ [cytosol] + Chromate [extracellular space] | several | - | WP_011830114.1 | -
Copper export via ATPase | ATP [cytosol] + Cu2+ [cytosol] + H2O [cytosol] => ADP [cytosol] + H+ [cytosol] + Phosphate [cytosol] + Cu2+ [extracellular space] | several | 3.6.3.4 | WP_011829239.1 or WP_011829244.1 or WP_011831108.1 | -
L cystine transport via ABC system | ATP [cytosol] + H2O [cytosol] + L-Cystathionine [extracellular space] => ADP [cytosol] + L-Cystathionine [cytosol] + H+ [cytosol] + Phosphate [cytosol] | several | - | - | -
Diacetyl transport out via proton antiport | H+ [extracellular space] + Diacetyl [cytosol] => H+ [cytosol] + Diacetyl [extracellular space] | several | - | - | -
Ethanolamine transport inout via proton symport | Ethanolamine [extracellular space] + H+ [extracellular space] => Ethanolamine [cytosol] + H+ [cytosol] | several | - | WP_011830004.1 | -
Ethanesulfonate transport via ABC system | ATP [cytosol] + H2O [cytosol] + Ethanesulfonate [extracellular space] => ADP [cytosol] + H+ [cytosol] + Phosphate [cytosol] + Ethanesulfonate [cytosol] | several | - | - | -
Iron (II) transport via ABC system | ATP [cytosol] + H2O [cytosol] + Fe2+ [extracellular space] => ADP [cytosol] + Fe2+ [cytosol] + H+ [cytosol] + Phosphate [cytosol] | several | - | WP_011828113.1 or WP_011829070.1 or WP_011829585.1 | -
D-fructose transport via PEP:Pyr PTS | Phosphoenolpyruvate [cytosol] + D-Fructose [extracellular space] => D-Fructose 1-phosphate [cytosol] + Pyruvate [cytosol] | several | - | WP_011827826.1 or (WP_011827826.1 and WP_011827925.1 and WP_049820741.1) | -
D-fructose transport in via proton symport (periplasm) | D-Fructose [periplasm] + H+ [periplasm] => D-Fructose [cytosol] + H+ [cytosol] | several | - | - | -
D-glucuronate transport via proton symport, reversible | D-Glucuronate [extracellular space] + H+ [extracellular space] <=> D-Glucuronate [cytosol] + H+ [cytosol] | several | - | - | -
L-glutamate transport via ABC system | ATP [cytosol] + H2O [cytosol] + L-Glutamate [extracellular space] => ADP [cytosol] + L-Glutamate [cytosol] + H+ [cytosol] + Phosphate [cytosol] | several | 3.6.3.21 | (WP_011827733.1 and WP_011830677.1) or (WP_011828043.1 and WP_011828044.1 and WP_011828046.1 and WP_036231918.1) | -
Glycine betaine transport via proton symport, reversible | Glycine betaine [extracellular space] + H+ [extracellular space] <=> Glycine betaine [cytosol] + H+ [cytosol] | several | - | - | -
Hexadecanoate transport via proton symport | H+ [periplasm] + Hexadecanoate (n-C16:0) [periplasm] => H+ [cytosol] + Hexadecanoate (n-C16:0) [cytosol] | several | - | WP_041929656.1 | -
Inositol transport in via proton symport | H+ [extracellular space] + Myo-Inositol [extracellular space] <=> H+ [cytosol] + Myo-Inositol [cytosol] | several | - | - | -
Isethionate transport via ABC system | ATP [cytosol] + H2O [cytosol] + Isethionate [extracellular space] => ADP [cytosol] + H+ [cytosol] + Phosphate [cytosol] + Isethionate [cytosol] | several | - | - | -
Potassium ABC transporter | ATP [cytosol] + H2O [cytosol] + Potassium [extracellular space] => ADP [cytosol] + H+ [cytosol] + Potassium [cytosol] + Phosphate [cytosol] | several | 3.6.3.12 | WP_011830093.1 and WP_011830094.1 and WP_011830095.1 | -
L LACt3 | L-Lactate [cytosol] + H+ [extracellular space] => H+ [cytosol] + L-Lactate [extracellular space] | several | - | WP_011828472.1 | -
L lysine transport out via proton antiport reversible | L-Lysine [cytosol] + H+ [extracellular space] => H+ [cytosol] + L-Lysine [extracellular space] | several | - | WP_041930264.1 | -
Malate transport via diffusion (periplasm to cytosol) | H+ [periplasm] + L-Malate [periplasm] <=> H+ [cytosol] + L-Malate [cytosol] | several | - | - | -
Magnesium transport in/out via permease (no H+) | Magnesium [extracellular space] => Magnesium [cytosol] | several | - | WP_011827906.1 or WP_011830092.1 | -
Manganese transport in via proton symport | H+ [extracellular space] + Mn2+ [extracellular space] => H+ [cytosol] + Mn2+ [cytosol] | several | - | WP_011828555.1 | -
Ammonia ireversible transport (periplasm) | H+ [periplasm] + Ammonium [periplasm] => H+ [cytosol] + Ammonium [cytosol] | several | - | WP_011830665.1 | -
Nitrate transport in via proton symport | H+ [extracellular space] + Nitrate [extracellular space] => H+ [cytosol] + Nitrate [cytosol] | several | - | WP_011829908.1 | -
O-antigen unit (O5) translocase | H+ [periplasm] + Undecaprenyl diphosphate galactose-rhamnose-mannose-abequose-acetyl [cytosol] => H+ [cytosol] + Undecaprenyl diphosphate galactose-rhamnose-mannose-abequose-acetyl [periplasm] | several | - | - | -
O-antigen unit (O5) translocase | Undecaprenyl diphosphate galactose-rhamnose-mannose-abequose-acetyl [periplasm] => Undecaprenyl diphosphate galactose-rhamnose-mannose-abequose-acetyl [extracellular space] | several | - | - | -
Octadecanoate transport via proton symport | H+ [periplasm] + Octadecanoate (n-C18:0) [periplasm] => H+ [cytosol] + Octadecanoate (n-C18:0) [cytosol] | several | - | WP_011830674.1 | -
Octadecenoate transport via proton symport | H+ [periplasm] + Octadecenoate (n-C18:1) [periplasm] => H+ [cytosol] + Octadecenoate (n-C18:1) [cytosol] | several | - | WP_011830674.1 | -
Phosphate transport via ABC system | ATP [cytosol] + H2O [cytosol] + Phosphate [extracellular space] => ADP [cytosol] + H+ [cytosol] + 2 Phosphate [cytosol] | several | 3.6.3.27 | WP_011828871.1 and WP_011828873.1 and WP_011828874.1 and WP_049820778.1 | -
Putrescine transport via ABC system | ATP [cytosol] + H2O [cytosol] + Putrescine [extracellular space] => ADP [cytosol] + H+ [cytosol] + Phosphate [cytosol] + Putrescine [cytosol] | several | 3.6.3.31 | WP_011829498.1 and WP_011829499.1 and WP_011829500.1 and WP_011829501.1 | -
Agmatine/putrescine antiporter (periplasm) | Putrescine [cytosol] + Agmatine [periplasm] <=> Agmatine [cytosol] + Putrescine [periplasm] | several | - | WP_011827869.1 | -
SKMt2 | H+ [extracellular space] + Shikimate [extracellular space] <=> H+ [cytosol] + Shikimate [cytosol] | several | - | WP_011830924.1 | -
Sulfate transport in via proton symport | H+ [extracellular space] + Sulfate [extracellular space] => H+ [cytosol] + Sulfate [cytosol] | several | - | WP_011828758.1 | -
Spermidine transport in via proton symport | H+ [periplasm] + Spermidine [periplasm] => H+ [cytosol] + Spermidine [cytosol] | several | - | - | -
Sulfur diffusion | Sulfur [extracellular space] <=> Sulfur [cytosol] | several | - | none (spontaneous) | -
Sulfoacetate transport via ABC system | ATP [cytosol] + H2O [cytosol] + Sulfoacetate [extracellular space] => ADP [cytosol] + H+ [cytosol] + Phosphate [cytosol] + Sulfoacetate [cytosol] | several | - | - | -
Urate permease | H+ [extracellular space] + Urate [extracellular space] <=> H+ [cytosol] + Urate [cytosol] | several | - | WP_011828381.1 | -
Xanthine transport in via proton symport | H+ [extracellular space] + Xanthine [extracellular space] => H+ [cytosol] + Xanthine [cytosol] | several | - | WP_011828381.1 | -
Zinc transport out via antiport | Zinc [cytosol] + H+ [extracellular space] + Potassium [extracellular space] => H+ [cytosol] + Potassium [cytosol] + Zinc [extracellular space] | several | - | WP_011828092.1 | -
Formate transport in via proton symport | Formate [extracellular space] + H+ [extracellular space] => Formate [cytosol] + H+ [cytosol] | several | - | WP_011827619.1 | -
Formate transport via diffusion | Formate [cytosol] => Formate [extracellular space] | several | - | WP_011827619.1 | -
Nitrite transport in via proton symport, reversible | H+ [extracellular space] + Nitrite [extracellular space] <=> H+ [cytosol] + Nitrite [cytosol] | several | - | WP_011829307.1 | -
Nitrate transport in via nitrite antiport | Nitrite [cytosol] + Nitrate [extracellular space] => Nitrate [cytosol] + Nitrite [extracellular space] | several | - | WP_011829307.1 | -